Pyruvate oxidation in Blastochloris viridis ATCC 19567

Genome GCF_001402875.1 (Alphaproteobacteria); 6 of 10 orthologous groups present.

- AcoB, Pyruvate/2-oxoglutarate/acetoin dehydrogenase complex, dehydrogenase (E1) component, beta subunit (COG0022; EC 1.2.4.1): BVIR_RS09355 (WP_055037428.1, 470 aa)
  N(6)-[(R)-lipoyl]-L-lysyl-[protein] + pyruvate + H(+) = N(6)-[(R)-S(8)-acetyldihydrolipoyl]-L-lysyl-[protein] + CO2
- AceF, Pyruvate/2-oxoglutarate dehydrogenase complex, dihydrolipoamide acyltransferase (E2) component (COG0508; EC 2.3.1.12): BVIR_RS09350 (WP_055037427.1, 452 aa), BVIR_RS09355 (WP_055037428.1, 470 aa), BVIR_RS12855 (WP_055038022.1, 410 aa)
  N(6)-[(R)-dihydrolipoyl]-L-lysyl-[protein] + acetyl-CoA = N(6)-[(R)-S(8)-acetyldihydrolipoyl]-L-lysyl-[protein] + CoA
- PorA, Pyruvate:ferredoxin oxidoreductase or related 2-oxoacid:ferredoxin oxidoreductase, alpha subunit (COG0674; EC 1.2.7.1): BVIR_RS02235 (WP_055038612.1, 379 aa), BVIR_RS11145 (WP_055037729.1, 1659 aa)
  2 oxidized [2Fe-2S]-[ferredoxin] + pyruvate + CoA = 2 reduced [2Fe-2S]-[ferredoxin] + acetyl-CoA + CO2 + H(+)
- PorB, Pyruvate:ferredoxin oxidoreductase or related 2-oxoacid:ferredoxin oxidoreductase, beta subunit (COG1013; EC 1.2.7.1): BVIR_RS02230 (WP_055036248.1, 281 aa), BVIR_RS11145 (WP_055037729.1, 1659 aa)
  2 oxidized [2Fe-2S]-[ferredoxin] + pyruvate + CoA = 2 reduced [2Fe-2S]-[ferredoxin] + acetyl-CoA + CO2 + H(+)
- PorG, Pyruvate:ferredoxin oxidoreductase or related 2-oxoacid:ferredoxin oxidoreductase, gamma subunit (COG1014; EC 1.2.7.1): BVIR_RS02225 (WP_055036247.1, 184 aa), BVIR_RS02240 (WP_055038613.1, 313 aa), BVIR_RS03455 (WP_055036448.1, 1164 aa), BVIR_RS11145 (WP_055037729.1, 1659 aa)
  2 oxidized [2Fe-2S]-[ferredoxin] + pyruvate + CoA = 2 reduced [2Fe-2S]-[ferredoxin] + acetyl-CoA + CO2 + H(+)
- AcoA, TPP-dependent pyruvate or acetoin dehydrogenase subunit alpha (COG1071; EC 1.2.4.1): BVIR_RS09360 (WP_082416907.1, 361 aa)
  N(6)-[(R)-lipoyl]-L-lysyl-[protein] + pyruvate + H(+) = N(6)-[(R)-S(8)-acetyldihydrolipoyl]-L-lysyl-[protein] + CO2
Not found in this genome: PorD (COG1144), PflD (COG1882), AceE (COG2609), PDC1 (COG3961)
